Organism: Chryseobacterium soldanellicola. Proteins placed by automatic annotation (unreviewed entries).

Sub-pathway: phenylpyruvate from prephenate
Step 1 of 1: prephenate dehydratase (EC 4.2.1.51); chorismate mutase (EC 5.4.99.5). Genes: SAMN05421664_0181 (A0A1H0XQV3)
  prephenate + H(+) = 3-phenylpyruvate + CO2 + H2O [RHEA:21648]
  chorismate = prephenate [RHEA:13897]

Pathway: L-phenylalanine biosynthesis (amino-acid biosynthesis) in Chryseobacterium soldanellicola.
